Dimethylallyl diphosphate biosynthesis in Salirhabdus euzebyi

Class: Isoprenoid biosynthesis. Proteins placed by automatic annotation (unreviewed entries).

Sub-pathway: dimethylallyl diphosphate from (2E)-4-hydroxy-3-methylbutenyl diphosphate
Step 1 of 1: 4-hydroxy-3-methylbut-2-enyl diphosphate reductase (EC 1.17.7.4). Genes: ispH (HNQ94_002773, A0A841Q7B8)
  isopentenyl diphosphate + 2 oxidized [2Fe-2S]-[ferredoxin] + H2O = (2E)-4-hydroxy-3-methylbut-2-enyl diphosphate + 2 reduced [2Fe-2S]-[ferredoxin] + 2 H(+) [RHEA:24488]
  dimethylallyl diphosphate + 2 oxidized [2Fe-2S]-[ferredoxin] + H2O = (2E)-4-hydroxy-3-methylbut-2-enyl diphosphate + 2 reduced [2Fe-2S]-[ferredoxin] + 2 H(+) [RHEA:24825]
